autosomal recessive spinocerebellar ataxia 32
Mus musculus, Rat Genome Database disease ontology annotations

An autosomal recessive cerebellar ataxia characterized by onset of gait ataxia in the second or third decade of life that has material basis in homozygous or compound heterozygous mutation in the PRDX3 gene on chromosome 10q26.

Identifier: DOID:0070413
Synonyms: SCAR32
Parent terms: is a autosomal recessive cerebellar ataxia
Evidence codes: ISO sequence orthology

Genes annotated directly (1):
- Prdx3 (peroxiredoxin 3): ISO from OMIM; ISO from ClinVar PMID:25741868
